glycolysis I (from glucose 6-phosphate)

Organism: Olea europaea var. sylvestris
Source: Oeuropaea_sylvestrisCyc enzyme list, placed on PMN pathways by enzyme name (computationally predicted pathway/genome database)

Reaction steps:
1. an [HPr protein]-Nπ-phospho-L-histidine [in] + D-glucopyranose [out] => D-glucopyranose 6-phosphate [in] + an [HPr]-L-histidine [in] (EC 2.7.1.199; TRANS-RXN-157; location: inner membrane (sensu Gram-negative Bacteria))
   no enzyme is linked to this step in the database
2. α-D-glucose 6-phosphate <=> β-D-fructofuranose 6-phosphate (EC 5.3.1.9; PGLUCISOM-RXN)
   enzyme: glucose-6-phosphate isomerase, encoded by Oeu016836.1, Oeu010500.1, Oeu029861.1, Oeu049958.2, Oeu024936.1, Oeu024937.1
3. ATP + β-D-fructofuranose 6-phosphate => H+ + ADP + β-D-fructofuranose 1,6-bisphosphate (EC 2.7.1.11; 6PFRUCTPHOS-RXN)
   enzyme: 6-phosphofructokinase, encoded by Oeu038820.2, Oeu055136.2, Oeu048672.1, Oeu000867.2, Oeu030716.1, Oeu057706.1, Oeu042531.1, Oeu063615.3, Oeu018241.1
4. β-D-fructofuranose 1,6-bisphosphate <=> glycerone phosphate + D-glyceraldehyde 3-phosphate (EC 4.1.2.13; F16ALDOLASE-RXN)
   enzyme: fructose-bisphosphate aldolase, encoded by Oeu046134.1, Oeu018720.1, Oeu019696.1, Oeu026628.1, Oeu020705.1, Oeu052897.1, Oeu055634.1, Oeu039824.1, Oeu032420.1, Oeu040532.1, Oeu059512.2, Oeu040533.2, Oeu031394.1, Oeu031395.1
5. glycerone phosphate <=> D-glyceraldehyde 3-phosphate (EC 5.3.1.1; TRIOSEPISOMERIZATION-RXN)
   enzyme: triose-phosphate isomerase, encoded by Oeu020689.3, Oeu064375.3, Oeu048241.1, Oeu053907.1, Oeu046126.3
6. D-glyceraldehyde 3-phosphate + phosphate + NAD+ <=> H+ + 3-phospho-D-glyceroyl phosphate + NADH (EC 1.2.1.12; GAPOXNPHOSPHN-RXN)
   enzyme: glyceraldehyde-3-phosphate dehydrogenase, encoded by Oeu026112.1, Oeu043813.1, Oeu037584.1, Oeu017903.1, Oeu017902.1, Oeu048585.1, Oeu044616.2, Oeu019718.2, Oeu032638.1, Oeu020315.1, Oeu062428.1, Oeu038666.2
   follows step 4
7. 3-phospho-D-glyceroyl phosphate + ADP <=> 3-phospho-D-glycerate + ATP (EC 2.7.2.3; PHOSGLYPHOS-RXN)
   enzyme: phosphoglycerate kinase, encoded by Oeu043720.1, Oeu043722.1, Oeu034978.2, Oeu034980.1, Oeu027721.1, Oeu006854.1, Oeu064280.1, Oeu019724.1, Oeu045223.1
8. 3-phospho-D-glycerate <=> 2-phospho-D-glycerate (EC 5.4.2.11; RXN-15513)
   enzyme: phosphoglycerate mutase, encoded by Oeu056587.1, Oeu015035.1, Oeu016929.1, Oeu024551.3, Oeu057379.2, Oeu038416.1
9. 2-phospho-D-glycerate <=> phosphoenolpyruvate + H2O (EC 4.2.1.11; 2PGADEHYDRAT-RXN)
   enzyme: enolase, encoded by Oeu018714.2, Oeu052895.1, Oeu001444.1, Oeu044494.4, Oeu017393.1, Oeu010841.2, Oeu040754.1, Oeu040544.2, Oeu002419.1
10. H+ + phosphoenolpyruvate + ADP => pyruvate + ATP (EC 2.7.1.40; PEPDEPHOS-RXN)
   enzyme: pyruvate kinase, encoded by Oeu009113.1, Oeu060263.1, Oeu004758.4, Oeu044039.1, Oeu060908.1, Oeu028040.2, Oeu030475.4, Oeu009281.1, Oeu060264.2, Oeu064228.1, Oeu036104.3, Oeu009661.1, Oeu040557.1, Oeu023843.2, Oeu037126.1, Oeu061717.1, Oeu061716.1, Oeu063349.1

Alternative and reverse reactions (not steps of the forward route):
- reverse (gluconeogenic) reaction: β-D-fructofuranose 1,6-bisphosphate + H2O => β-D-fructofuranose 6-phosphate + phosphate (EC 3.1.3.11; F16BDEPHOS-RXN; location: periplasm (sensu Gram-negative Bacteria), cytosol)
   enzyme: fructose-1,6-bisphosphatase, encoded by Oeu031094.1, Oeu063544.1, Oeu023265.1, Oeu014198.2, Oeu044377.1, Oeu009907.1, Oeu018339.1, Oeu018341.1, Oeu018343.1
- reverse (gluconeogenic) reaction: H2O + pyruvate + ATP <=> 2 H+ + phosphate + phosphoenolpyruvate + AMP (EC 2.7.9.2; PEPSYNTH-RXN)
   no enzyme is linked to this step in the database
- alternative to step 8: 3-phospho-D-glycerate <=> 2-phospho-D-glycerate (EC 5.4.2.12; 3PGAREARR-RXN)
   enzyme: 2,3-bisphosphoglycerate-independent phosphoglycerate mutase, encoded by Oeu051396.1, Oeu025125.1, Oeu003104.3, Oeu012466.1, Oeu049334.1, Oeu033549.1

Genes (103): Oeu031094.1, Oeu063544.1, Oeu023265.1, Oeu014198.2, Oeu044377.1, Oeu009907.1, Oeu018339.1, Oeu018341.1, Oeu018343.1, Oeu016836.1, Oeu010500.1, Oeu029861.1, Oeu049958.2, Oeu024936.1, Oeu024937.1, Oeu038820.2, Oeu055136.2, Oeu048672.1, Oeu000867.2, Oeu030716.1, Oeu057706.1, Oeu042531.1, Oeu063615.3, Oeu018241.1, Oeu046134.1, Oeu018720.1, Oeu019696.1, Oeu026628.1, Oeu020705.1, Oeu052897.1, Oeu055634.1, Oeu039824.1, Oeu032420.1, Oeu040532.1, Oeu059512.2, Oeu040533.2, Oeu031394.1, Oeu031395.1, Oeu020689.3, Oeu064375.3, Oeu048241.1, Oeu053907.1, Oeu046126.3, Oeu026112.1, Oeu043813.1, Oeu037584.1, Oeu017903.1, Oeu017902.1, Oeu048585.1, Oeu044616.2, Oeu019718.2, Oeu032638.1, Oeu020315.1, Oeu062428.1, Oeu038666.2, Oeu043720.1, Oeu043722.1, Oeu034978.2, Oeu034980.1, Oeu027721.1, Oeu006854.1, Oeu064280.1, Oeu019724.1, Oeu045223.1, Oeu056587.1, Oeu015035.1, Oeu016929.1, Oeu024551.3, Oeu057379.2, Oeu038416.1, Oeu051396.1, Oeu025125.1, Oeu003104.3, Oeu012466.1, Oeu049334.1, Oeu033549.1, Oeu018714.2, Oeu052895.1, Oeu001444.1, Oeu044494.4, Oeu017393.1, Oeu010841.2, Oeu040754.1, Oeu040544.2, Oeu002419.1, Oeu009113.1, Oeu060263.1, Oeu004758.4, Oeu044039.1, Oeu060908.1, Oeu028040.2, Oeu030475.4, Oeu009281.1, Oeu060264.2, Oeu064228.1, Oeu036104.3, Oeu009661.1, Oeu040557.1, Oeu023843.2, Oeu037126.1, Oeu061717.1, Oeu061716.1, Oeu063349.1

Identifier: GLYCOLYSIS
Synonyms: Embden-Meyerhof pathway; Embden-Meyerhof-Parnas pathway; EMP pathway; glycolysis (plastidic)
Pathway class: Glycolysis
Linked pathways: pyruvate -> pyruvate decarboxylation to acetyl CoA -> Amino Acid Biosynthesis; 3-phospho-D-glycerate -> L-serine biosynthesis I; β-D-fructofuranose 6-phosphate -> D-allose degradation -> D-mannose degradation -> D-sorbitol degradation II
Evidence in the reference record: experimental

Summary (from the reference record of this pathway):
General Information: The glycolysis pathway represented here is also known as the 'Embden-Meyerhof-Parnas pathway'. First identified in yeast cells and mammalian tissue, it is now also seen as the 'central' metabolic pathway in plants, and can be found, if at least in part, in all organisms. Glycolysis has evolved as a catabolic anaerobic pathway that fulfills two essential functions: i) it oxidizes hexoses to generate ATP, reductants and pyruvate, and ii) it is an amphibolic pathway (pathway that involves both catabolism and anabolism) because it can reversibly produce hexoses from various low-molecular weight molecules. The ultimate purpose of the pathway is to convert carbon in its reduced form in storage carbohydrates (e.g. glycogen, starch and simpler carbohydrates such as sucrose, D-glucose and D-galactose). In plants, glycolysis is the predominant pathway fueling respiration (see TCA cycle II (plants and fungi)) because, unlike animal mitochondria, plant mitochondria rarely respire fatty acids. In plants, this pathway occurs in two different subcellular locations: the cytosol and plastids, which are the sites of sucrose degradation III (sucrose invertase) and starch degradation I, respectively. Whereas the plastidic glycolysis pathway (this pathway) is identical to the conventional microbial glycolysis, the cytosolic pathway (see glycolysis IV (plant cytosol)) is slightly modified. These pathways can interact with one another though the action of highly selective transporters present in the inner plastid envelope. In chloroplasts in the dark, as well as in plastids of non-photosynthetic tissues, the primary function of glycolysis I (from glucose 6-phosphate) is the degradation of starch to generate carbon skeletons, reductants and ATP for anabolic pathways such as that of fatty acid biosynthesis initiation I via pyruvate decarboxylation to acetyl CoA. In the cytosol, the same products are generated from the degradation of sucrose via glycolysis IV (plant cytosol). In developing oil seeds, phosphoenoylpyruvate derived from glycolysis IV (plant cytosol) is transported from the cytosol to plastids, where it is further converted to pyruvate then acetyl-CoA to fuel fatty acid and oil biosynthesis[PMID 17892448, 17557808]. The pathway starts with β-D-glucose 6-phosphate, which is made available from a variety of sources (in the plant plastids, it results from starch degradation I). The first committed step of glycolysis is the reversible conversion of β-D-glucose 6-phosphate into β-D-fructofuranose 6-phosphate by an hexose phosphate isomerase, which changes the pyranose configuration of glucose into the furanose configuration of fructose. The second step is catalyzed by a phosphofructokinase in the presence of ATP; this step is irreversible (in the cytosol of plants, see sucrose degradation III (sucrose invertase), an alternative enzyme uses diphosphate instead of ATP). The third step is catalyzed by an aldolase which cleaves fructose 1,6-bisphosphate into interconvertable (they are keto-enol tautomers) two three-carbon fragments: D-glyceraldehyde 3-phosphate and dihydroxyacetone phosphate. The interconversion of these tautomers is facilitated by a triose phosphate isomerase. The following reaction, which adds one phosphate residue to D-glyceraldehyde 3-phosphate to form 1,3-bisphospho-D-glycerate, is freely reversible and requires NAD+ and phosphate. The next step releases one molecule of ATP during the conversion of 1,3-bisphospho-D-glycerate into 3-phospho-D-glycerate by a Mg2+-dependent glyceraldehyde-3-phosphate kinase. The next step requires little energy change and leads to the reversible transfer of a phosphate group from the 3- to the 2-hydroxyl group of glycerate, leading to the formation of 2-phospho-D-glycerate. The removal of a molecule of water by an enolase in the presence of Mg2+ converts 2-phospho-D-glycerate into phosphoenolpyruvate (PEP). The final step of glycolysis involves the ketolization of PEP to pyruvate by a pyruvate kinase, leading to the release of a molecule of ATP. Note on the sucrose-starch relationship: Sucrose and starch biosyntheses are compartmentalized. Sucrose is synthesized in the cytosol, whereas starch is produced in the plastids. The two metabolic route intersect however at the level of 3-phospho-D-glycerate, which can be translocated across the chloroplast membrane via a 3PGA/Pi translocator.
